Serotonin biosynthesis in Bubo bubo

Class: Aromatic compound metabolism. Proteins placed by automatic annotation (unreviewed entries).

Sub-pathway: serotonin from L-tryptophan
Step 1 of 2: tryptophan 5-monooxygenase (EC 1.14.16.4). Genes: ENSBOBG00000004653.1 (A0A8C0EMN8), ENSBOBG00000006399.1 (A0A8C0EVI4)
  (6R)-L-erythro-5,6,7,8-tetrahydrobiopterin + L-tryptophan + O2 = 5-hydroxy-L-tryptophan + (4aS,6R)-4a-hydroxy-L-erythro-5,6,7,8-tetrahydrobiopterin [RHEA:16709]
